(R)-mevalonate biosynthesis in Thermoproteus tenax Kra 1

Class: Metabolic intermediate biosynthesis. Proteins placed by automatic annotation (unreviewed entries).

Sub-pathway: (R)-mevalonate from acetyl-CoA
Step 3 of 3: hydroxymethylglutaryl-CoA reductase (NADPH) (EC 1.1.1.34). Genes: mvaA (TTX_0171, G4RMQ4)
  (R)-mevalonate + 2 NADP(+) + CoA = (3S)-3-hydroxy-3-methylglutaryl-CoA + 2 NADPH + 2 H(+) [RHEA:15989]
